Organism: Oryza sativa ssp. japonica
Source: MapMan bin assignment (PLAZA 5.0)

Genes assigned to this bin (8):
- LOC107275720 (probable pectate lyase 4)
- LOC4328714 (pectate lyase)
- LOC4335013 (probable pectate lyase 8)
- LOC4338309 (pectate lyase)
- LOC4340099 (pectate lyase)
- LOC4340103 (pectate lyase)
- LOC4341389 (pectate lyase)
- LOC4348800 (probable pectate lyase 12)

MapMan bin: Cell wall organisation > pectin > modification and degradation > pectate lyase
Identifier: 21.3.5.2
Parent bin: Cell wall organisation > pectin > modification and degradation
